5-methoxycarbonylmethyl-2-thiouridine-tRNA biosynthesis in Plasmodium cynomolgi strain B

Class: tRNA modification. Proteins placed by automatic annotation (unreviewed entries).

Other members. Genes: PCYB_094400 (K6UDI4), PCYB_114440 (K6UV86)
